Pathway: Steroid hormone biosynthesis - Acipenser ruthenus (sterlet)
KEGG pathway arut00140
Organism: Acipenser ruthenus (sterlet) (Eukaryotes > Animals > Fishes > other Actinopterygii)
Projected from a reference pathway through KEGG orthologs, so not all of it need apply to this organism.
Class: Metabolism > Lipid metabolism

Steroid hormones derived from cholesterol are a class of biologically active compounds in vertebrates. The cholesterol side-chain cleavage enzyme CYP11A1 catalyzes conversion of cholesterol, a C27 compound, to the first C21 steroid, pregnenolone, which is converted by a bifunctional enzyme complex to the gestagen hormone, progesterone. Pregnenolone and progesterone are the starting materials for the three groups of steroids: C21 steroids of glucocorticoids and mineralocorticoids, C19 steroids of androgens, and C18 steroids of estrogens. (i) Progesterone is converted by hydroxylations at carbons 21 and 11 to corticosterone, which is further modified by hydroxylation and oxydoreduction at carbon 18 to yield aldosterone, a mineralcorticoid. Cortisol, the main glucocorticoid, is formed from 17alpha-hydroxyprogesterone with 11-deoxycortisol as an intermediate. (ii) Male hormone testosterone is formed from pregnenolone by two pathways, delta5 pathway via dehydroepiandrosterone and delta4 pathway via androstenedione. The enzyme CYP17A1 is responsible for the 17,20 lyase and 17alpha-hydroxylase activities in respective pathways. (iii) Female hormones estrone and estradiol are formed from testosterone and 4-androstene-3,17-dione by oxidative removal of the C19 methyl group and subsequent aromatization of ring A. In addition to these three groups, recent studies show that there is another group, termed neurosteroids, synthesized in the brain rather than the peripheral endocrine gland.

## Steroid hormone biosynthesis, cholesterol => pregnenolone => progesterone (module M00107, complete in this genome)
(1) Cholesterol => 20alpha-Hydroxycholesterol. Cholesterol + Oxygen + 2 H+ + 2 Reduced adrenal ferredoxin <=> 20alpha-Hydroxycholesterol + H2O + 2 Oxidized adrenal ferredoxin (R01454, EC 1.14.15.6). Catalysed by cholesterol monooxygenase (side-chain-cleaving): 117428538, 117429302, 117963031.
(2) 20alpha-Hydroxycholesterol => 20alpha,22beta-Dihydroxycholesterol. 20alpha-Hydroxycholesterol + Oxygen + 2 Reduced adrenal ferredoxin + 2 H+ <=> 20alpha,22beta-Dihydroxycholesterol + H2O + 2 Oxidized adrenal ferredoxin (R04854, EC 1.14.15.6). Catalysed by cholesterol monooxygenase (side-chain-cleaving): 117428538, 117429302, 117963031.
(3) From the substrate of step 1: Cholesterol => 22(R)-Hydroxycholesterol. Cholesterol + Oxygen + 2 Reduced adrenal ferredoxin + 2 H+ <=> 22(R)-Hydroxycholesterol + H2O + 2 Oxidized adrenal ferredoxin (R02723, EC 1.14.15.6). Catalysed by cholesterol monooxygenase (side-chain-cleaving): 117428538, 117429302, 117963031.
(4) 22(R)-Hydroxycholesterol => 20alpha,22beta-Dihydroxycholesterol. 22(R)-Hydroxycholesterol + Oxygen + 2 Reduced adrenal ferredoxin + 2 H+ <=> 20alpha,22beta-Dihydroxycholesterol + H2O + 2 Oxidized adrenal ferredoxin (R04855, EC 1.14.15.6). Catalysed by cholesterol monooxygenase (side-chain-cleaving): 117428538, 117429302, 117963031.
(5) 20alpha,22beta-Dihydroxycholesterol => Pregnenolone. 20alpha,22beta-Dihydroxycholesterol + Oxygen + 2 Reduced adrenal ferredoxin + 2 H+ <=> 4-Methylpentanal + Pregnenolone + 2 H2O + 2 Oxidized adrenal ferredoxin (R03933, EC 1.14.15.6). Catalysed by cholesterol monooxygenase (side-chain-cleaving): 117428538, 117429302, 117963031.
(6) Pregnenolone <=> Progesterone. Pregnenolone + NAD+ <=> Progesterone + NADH + H+ (R02216, EC 1.1.1.145, 5.3.3.1). Catalysed by 3beta-hydroxy-Delta5-steroid dehydrogenase / steroid Delta-isomerase: 117406697, 117406856.

## C19/C18-Steroid hormone biosynthesis, pregnenolone => androstenedione => estrone (module M00110, complete in this genome)
(1) Pregnenolone => 17alpha-Hydroxypregnenolone. Pregnenolone + [Reduced NADPH---hemoprotein reductase] + Oxygen <=> 17alpha-Hydroxypregnenolone + [Oxidized NADPH---hemoprotein reductase] + H2O (R03783, EC 1.14.14.19). Catalysed by steroid 17alpha-monooxygenase / 17alpha-hydroxyprogesterone deacetylase: cyp17a1 (117415544), 117409034.
(2) 17alpha-Hydroxypregnenolone => Dehydroepiandrosterone. 17alpha-Hydroxypregnenolone + [Reduced NADPH---hemoprotein reductase] + Oxygen <=> Dehydroepiandrosterone + Acetate + [Oxidized NADPH---hemoprotein reductase] + H2O (R08517, EC 1.14.14.32). Catalysed by steroid 17alpha-monooxygenase / 17alpha-hydroxyprogesterone deacetylase: cyp17a1, 117409034.
(3) Dehydroepiandrosterone => Androstenedione. Dehydroepiandrosterone + NAD+ <=> Androstenedione + NADH + H+ (R01837, EC 1.1.1.145, 5.3.3.1). Catalysed by 3beta-hydroxy-Delta5-steroid dehydrogenase / steroid Delta-isomerase: 117406697, 117406856.
(4) Androstenedione => 19-Hydroxyandrost-4-ene-3,17-dione. Androstenedione + [Reduced NADPH---hemoprotein reductase] + Oxygen <=> 19-Hydroxyandrost-4-ene-3,17-dione + [Oxidized NADPH---hemoprotein reductase] + H2O (R01840, EC 1.14.14.14). Catalysed by aromatase: 117428169, 117429562.
(5) 19-Hydroxyandrost-4-ene-3,17-dione => 19-Oxoandrost-4-ene-3,17-dione. 19-Hydroxyandrost-4-ene-3,17-dione + [Reduced NADPH---hemoprotein reductase] + Oxygen <=> 19-Oxoandrost-4-ene-3,17-dione + [Oxidized NADPH---hemoprotein reductase] + 2 H2O (R04759, EC 1.14.14.14). Catalysed by aromatase: 117428169, 117429562.
(6) 19-Oxoandrost-4-ene-3,17-dione => Estrone. 19-Oxoandrost-4-ene-3,17-dione + Oxygen + [Reduced NADPH---hemoprotein reductase] <=> Estrone + Formate + [Oxidized NADPH---hemoprotein reductase] + H2O (R02351, EC 1.14.14.14). Catalysed by aromatase: 117428169, 117429562.

## C19-Steroid hormone biosynthesis, pregnenolone => testosterone => dihydrotestosterone (module M00976, complete in this genome)
(1) Pregnenolone => 17alpha-Hydroxypregnenolone. Reaction R03783 (cyp17a1, 117409034), as in step 1 of module M00110.
(2) 17alpha-Hydroxypregnenolone => Dehydroepiandrosterone. Reaction R08517 (cyp17a1, 117409034), as in step 2 of module M00110.
(3) Dehydroepiandrosterone => Androstenedione. Reaction R01837 (117406697, 117406856), as in step 3 of module M00110.
(4) Androstenedione <=> Testosterone. Testosterone + NAD+ <=> Androstenedione + NADH + H+ (R01836, EC 1.1.1.239). Catalysed by 17beta-estradiol 17-dehydrogenase / 3alpha(17beta)-hydroxysteroid dehydrogenase (NAD+): 117424683, hsd17b2 (117425386). Alternatively: Testosterone + NADP+ <=> Androstenedione + NADPH + H+ (R01838, EC 1.1.1.64). Catalysed by testosterone 17beta-dehydrogenase (NADP+): 117419279, 117411678, 117968139.
(5) Testosterone => Dihydrotestosterone. Dihydrotestosterone + NADP+ <=> Testosterone + NADPH + H+ (R02497, EC 1.3.1.22). Catalysed by 3-oxo-5-alpha-steroid 4-dehydrogenase 2: srd5a2a (117402459); 3-oxo-5-alpha-steroid 4-dehydrogenase 3 / polyprenol reductase: srd5a3 (117421513).

## C21-Steroid hormone biosynthesis, progesterone => cortisol/cortisone (module M00109, complete in this genome)
(1) Progesterone => 17alpha-Hydroxyprogesterone. Progesterone + [Reduced NADPH---hemoprotein reductase] + Oxygen <=> 17alpha-Hydroxyprogesterone + [Oxidized NADPH---hemoprotein reductase] + H2O (R02211, EC 1.14.14.19). Catalysed by steroid 17alpha-monooxygenase / 17alpha-hydroxyprogesterone deacetylase: cyp17a1, 117409034.
(2) 17alpha-Hydroxyprogesterone => 11-Deoxycortisol. 17alpha-Hydroxyprogesterone + [Reduced NADPH---hemoprotein reductase] + Oxygen <=> 11-Deoxycortisol + [Oxidized NADPH---hemoprotein reductase] + H2O (R03326, EC 1.14.14.16). Catalysed by steroid 21-monooxygenase: 117433933, 117964830.
(3) 11-Deoxycortisol => Cortisol. 11-Deoxycortisol + 2 Reduced ferredoxin + Oxygen + 2 H+ <=> Cortisol + 2 Oxidized ferredoxin + H2O (R02843, EC 1.14.15.4). Catalysed by steroid 11beta-monooxygenase: 117969833, 117395226.
(4) Cortisol => Cortisone. Cortisol + NAD+ <=> Cortisone + NADH + H+ (R02834, EC 1.1.1.-). Catalysed by corticosteroid 11-beta-dehydrogenase isozyme 2: 117425367, 117424366. Alternatively: Cortisol + NADP+ <=> Cortisone + NADPH + H+ (R02836, EC 1.1.1.146). Catalysed by corticosteroid 11-beta-dehydrogenase isozyme 1: 117428859, 117401354.

## C19-Steroid hormone biosynthesis (androgen backdoor pathway), pregnenolone => androsterone => dihydrotestosterone (module M00977, partly present)
(1) Pregnenolone => 17alpha-Hydroxypregnenolone. Reaction R03783 (cyp17a1, 117409034), as in step 1 of module M00110.
(2) 17alpha-Hydroxypregnenolone <=> 17alpha-Hydroxyprogesterone. 17alpha-Hydroxypregnenolone + NAD+ <=> 17alpha-Hydroxyprogesterone + NADH + H+ (R03327, EC 1.1.1.145, 5.3.3.1). Catalysed by 3beta-hydroxy-Delta5-steroid dehydrogenase / steroid Delta-isomerase: 117406697, 117406856.
(3) 17alpha-Hydroxyprogesterone => 5alpha-Pregnan-17alpha-ol-3,20-dione. Reaction R13215. No gene is listed for this step.
(4) 5alpha-Pregnan-17alpha-ol-3,20-dione => 5alpha-Pregnane-3alpha,17alpha-diol-20-one. Reaction R13216 or R13217. No gene is listed for this step.
(5) 5alpha-Pregnane-3alpha,17alpha-diol-20-one => Androsterone. 5alpha-Pregnane-3alpha,17alpha-diol-20-one + [Reduced NADPH---hemoprotein reductase] + Oxygen <=> Androsterone + Acetate + [Oxidized NADPH---hemoprotein reductase] + H2O (R13218, EC 1.14.14.32). Catalysed by steroid 17alpha-monooxygenase / 17alpha-hydroxyprogesterone deacetylase: cyp17a1, 117409034.
(6) Androsterone => Androstan-3alpha,17beta-diol. Androsterone + NADPH + H+ <=> Androstan-3alpha,17beta-diol + NADP+ (R13219, EC 1.1.1.64). Catalysed by testosterone 17beta-dehydrogenase (NADP+): 117419279, 117411678, 117968139.
(7) Androstan-3alpha,17beta-diol => Dihydrotestosterone. Reaction R04330 or R08963. No gene is listed for this step.

## C21-Steroid hormone biosynthesis, progesterone => corticosterone/aldosterone (module M00108, partly present)
(1) Progesterone => 11-Deoxycorticosterone. Progesterone + [Reduced NADPH---hemoprotein reductase] + Oxygen <=> 11-Deoxycorticosterone + [Oxidized NADPH---hemoprotein reductase] + H2O (R02213, EC 1.14.14.16). Catalysed by steroid 21-monooxygenase: 117433933, 117964830.
(2) 11-Deoxycorticosterone => Corticosterone. 11-Deoxycorticosterone + 2 Reduced ferredoxin + Oxygen + 2 H+ <=> Corticosterone + 2 Oxidized ferredoxin + H2O (R03851, EC 1.14.15.4). Catalysed by steroid 11beta-monooxygenase: 117969833, 117395226.
(3) Corticosterone => 18-Hydroxycorticosterone. Reaction R03262. No gene is listed for this step.
(4) 18-Hydroxycorticosterone => Aldosterone. Reaction R03263. No gene is listed for this step.

## Further reactions
Pregnenolone => 21-Hydroxypregnenolone. Pregnenolone + [Reduced NADPH---hemoprotein reductase] + Oxygen <=> 21-Hydroxypregnenolone + [Oxidized NADPH---hemoprotein reductase] + H2O (R03784, EC 1.14.14.16). Catalysed by steroid 21-monooxygenase: 117433933, 117964830.
21-Hydroxypregnenolone => 11-Deoxycorticosterone. 21-Hydroxypregnenolone + NAD+ <=> 11-Deoxycorticosterone + NADH + H+ (R04163, EC 1.1.1.145, 5.3.3.1). Catalysed by 3beta-hydroxy-Delta5-steroid dehydrogenase / steroid Delta-isomerase: 117406697, 117406856.
11-Deoxycorticosterone => 5alpha-Dihydrodeoxycorticosterone. 11-Deoxycorticosterone + NADPH + H+ <=> 5alpha-Dihydrodeoxycorticosterone + NADP+ (R08954, EC 1.3.1.22). Catalysed by 3-oxo-5-alpha-steroid 4-dehydrogenase 2: srd5a2a; 3-oxo-5-alpha-steroid 4-dehydrogenase 3 / polyprenol reductase: srd5a3.
Pregnenolone => 3beta-Hydroxypregn-5-en-20-one sulfate. Pregnenolone + Sulfate <=> 3beta-Hydroxypregn-5-en-20-one sulfate + H2O (R08942, EC 3.1.6.2). Catalysed by steryl-sulfatase: sts (117405860).
Pregnenolone => 7alpha-Hydroxypregnenolone. Pregnenolone + NADPH + H+ + Oxygen <=> 7alpha-Hydroxypregnenolone + NADP+ + H2O (R08943, EC 1.14.14.29). Catalysed by 25/26-hydroxycholesterol 7alpha-hydroxylase: cyp7b1 (117399708).
Pregnenolone => 3beta-Hydroxypregn-5-en-20-one sulfate. Pregnenolone + 3'-Phosphoadenylyl sulfate <=> 3beta-Hydroxypregn-5-en-20-one sulfate + Adenosine 3',5'-bisphosphate (R08978, EC 2.8.2.2). Catalysed by alcohol sulfotransferase: 117424649, 117424650, 117964913, 117434029.
17alpha-Hydroxypregnenolone => 17alpha,21-Dihydroxypregnenolone. 17alpha-Hydroxypregnenolone + [Reduced NADPH---hemoprotein reductase] + Oxygen <=> 17alpha,21-Dihydroxypregnenolone + [Oxidized NADPH---hemoprotein reductase] + H2O (R04675, EC 1.14.14.16). Catalysed by steroid 21-monooxygenase: 117433933, 117964830.
17alpha,21-Dihydroxypregnenolone => 11-Deoxycortisol. 11-Deoxycortisol + H+ + NADH <=> 17alpha,21-Dihydroxypregnenolone + NAD+ (R04849, EC 1.1.1.145, 5.3.3.1). Catalysed by 3beta-hydroxy-Delta5-steroid dehydrogenase / steroid Delta-isomerase: 117406697, 117406856.
17alpha,21-Dihydroxypregnenolone => 11beta,17alpha,21-Trihydroxypregnenolone. 17alpha,21-Dihydroxypregnenolone + 2 Reduced ferredoxin + Oxygen + 2 H+ <=> 11beta,17alpha,21-Trihydroxypregnenolone + 2 Oxidized ferredoxin + H2O (R04850, EC 1.14.15.4). Catalysed by steroid 11beta-monooxygenase: 117969833, 117395226.
11beta,17alpha,21-Trihydroxypregnenolone => Cortisol. Cortisol + H+ + NADH <=> 11beta,17alpha,21-Trihydroxypregnenolone + NAD+ (R02840, EC 1.1.1.145, 5.3.3.1). Catalysed by 3beta-hydroxy-Delta5-steroid dehydrogenase / steroid Delta-isomerase: 117406697, 117406856.
Cortisol => Dihydrocortisol. Dihydrocortisol + NADP+ <=> Cortisol + NADPH + H+ (R02841, EC 1.3.1.3). Catalysed by 3-oxo-5-beta-steroid 4-dehydrogenase: 117415834, 117419641.
11beta-Hydroxyandrost-4-ene-3,17-dione => Adrenosterone. 11beta-Hydroxyandrost-4-ene-3,17-dione + NADP+ <=> Adrenosterone + NADPH + H+ (R04758, EC 1.1.1.146). Catalysed by corticosteroid 11-beta-dehydrogenase isozyme 1: 117428859, 117401354.
11beta-Hydroxyandrost-4-ene-3,17-dione => 11beta,17beta-Dihydroxy-4-androsten-3-one. 11beta,17beta-Dihydroxy-4-androsten-3-one + NAD+ <=> 11beta-Hydroxyandrost-4-ene-3,17-dione + NADH + H+ (R08945, EC 1.1.1.62). Catalysed by 17beta-estradiol 17-dehydrogenase: hsd17b1 (117433304); 17beta-estradiol 17-dehydrogenase / very-long-chain 3-oxoacyl-CoA reductase: 117435147, 117967953, 117404567, 117432394; 17beta-estradiol 17-dehydrogenase / 3alpha(17beta)-hydroxysteroid dehydrogenase (NAD+): 117424683, hsd17b2; 17beta-estradiol 17-dehydrogenase / 3beta-hydroxysteroid 3-dehydrogenase: 117416602, 117400178.
11beta-Hydroxyandrost-4-ene-3,17-dione => 11beta,17beta-Dihydroxy-4-androsten-3-one. 11beta,17beta-Dihydroxy-4-androsten-3-one + NADP+ <=> 11beta-Hydroxyandrost-4-ene-3,17-dione + NADPH + H+ (R08980, EC 1.1.1.62). Catalysed by 17beta-estradiol 17-dehydrogenase: hsd17b1; 17beta-estradiol 17-dehydrogenase / very-long-chain 3-oxoacyl-CoA reductase: 117435147, 117967953, 117404567, 117432394; 17beta-estradiol 17-dehydrogenase / 3alpha(17beta)-hydroxysteroid dehydrogenase (NAD+): 117424683, hsd17b2; 17beta-estradiol 17-dehydrogenase / 3beta-hydroxysteroid 3-dehydrogenase: 117416602, 117400178.
17alpha-Hydroxyprogesterone => 21-Deoxycortisol. 17alpha-Hydroxyprogesterone + 2 Reduced ferredoxin + Oxygen + 2 H+ <=> 21-Deoxycortisol + 2 Oxidized ferredoxin + H2O (R03329, EC 1.14.15.4). Catalysed by steroid 11beta-monooxygenase: 117969833, 117395226.
21-Deoxycortisol => Cortisol. 21-Deoxycortisol + [Reduced NADPH---hemoprotein reductase] + Oxygen <=> Cortisol + [Oxidized NADPH---hemoprotein reductase] + H2O (R02838, EC 1.14.14.16). Catalysed by steroid 21-monooxygenase: 117433933, 117964830.
21-Deoxycortisol => 11beta-Hydroxyandrost-4-ene-3,17-dione. 21-Deoxycortisol + [Reduced NADPH---hemoprotein reductase] + Oxygen <=> 11beta-Hydroxyandrost-4-ene-3,17-dione + Acetate + [Oxidized NADPH---hemoprotein reductase] + H2O (R13460, EC 1.14.14.32). Catalysed by steroid 17alpha-monooxygenase / 17alpha-hydroxyprogesterone deacetylase: cyp17a1, 117409034.
17alpha-Hydroxyprogesterone => Androstenedione. 17alpha-Hydroxyprogesterone + [Reduced NADPH---hemoprotein reductase] + Oxygen <=> Androstenedione + Acetate + [Oxidized NADPH---hemoprotein reductase] + H2O (R08518, EC 1.14.14.32). Catalysed by steroid 17alpha-monooxygenase / 17alpha-hydroxyprogesterone deacetylase: cyp17a1, 117409034.
Androstenedione => 5beta-Androstane-3,17-dione. 5beta-Androstane-3,17-dione + NADP+ <=> H+ + NADPH + Androstenedione (R01835, EC 1.3.1.3). Catalysed by 3-oxo-5-beta-steroid 4-dehydrogenase: 117415834, 117419641.
Etiocholanolone => Etiocholan-3alpha-ol-17-one 3-glucuronide. Etiocholanolone + UDP-glucuronate <=> Etiocholan-3alpha-ol-17-one 3-glucuronide + UDP (R04352, EC 2.4.1.17). Catalysed by glucuronosyltransferase: 117409418, 117971263, 117962598, 117407789, 117426343, 117418529, 117401674, 117401702, 117411718, 117404248, 117404458, 117404702, 117404704.
Androstenedione => 11beta-Hydroxyandrost-4-ene-3,17-dione. 2 Reduced adrenal ferredoxin + Androstenedione + Oxygen + 2 H+ <=> 11beta-Hydroxyandrost-4-ene-3,17-dione + 2 Oxidized adrenal ferredoxin + H2O (R02725, EC 1.14.15.4). Catalysed by steroid 11beta-monooxygenase: 117969833, 117395226.
Androstenedione => 5alpha-Androstane-3,17-dione. 5alpha-Androstane-3,17-dione + NADP+ <=> Androstenedione + NADPH + H+ (R10242, EC 1.3.1.22). Catalysed by 3-oxo-5-alpha-steroid 4-dehydrogenase 2: srd5a2a; 3-oxo-5-alpha-steroid 4-dehydrogenase 3 / polyprenol reductase: srd5a3.
Androsterone => Androsterone glucuronide. Androsterone + UDP-glucuronate <=> Androsterone glucuronide + UDP (R02478, EC 2.4.1.17). Catalysed by glucuronosyltransferase: 117409418, 117971263, 117962598, 117407789, 117426343, 117418529, 117401674, 117401702, 117411718, 117404248, 117404458, 117404702, 117404704.
5alpha-Androstane-3,17-dione => Dihydrotestosterone. 5alpha-Androstane-3,17-dione + NADPH + H+ <=> Dihydrotestosterone + NADP+ (R13220, EC 1.1.1.64). Catalysed by testosterone 17beta-dehydrogenase (NADP+): 117419279, 117411678, 117968139.
Cholesterol => Cholesterol sulfate. Cholesterol + Sulfate <=> Cholesterol sulfate + H2O (R08941, EC 3.1.6.2). Catalysed by steryl-sulfatase: sts.
Cholesterol => Cholesterol sulfate. Cholesterol + 3'-Phosphoadenylyl sulfate <=> Cholesterol sulfate + Adenosine 3',5'-bisphosphate (R08977, EC 2.8.2.2). Catalysed by alcohol sulfotransferase: 117424649, 117424650, 117964913, 117434029.
20alpha-Hydroxycholesterol => 17alpha,20alpha-Dihydroxycholesterol. 20alpha-Hydroxycholesterol + [Reduced NADPH---hemoprotein reductase] + Oxygen <=> 17alpha,20alpha-Dihydroxycholesterol + [Oxidized NADPH---hemoprotein reductase] + H2O (R04853, EC 1.14.14.19). Catalysed by steroid 17alpha-monooxygenase / 17alpha-hydroxyprogesterone deacetylase: cyp17a1, 117409034.
17alpha,20alpha-Dihydroxycholesterol => 4-Methylpentanal + 17alpha-Hydroxypregnenolone. 17alpha,20alpha-Dihydroxycholesterol + 2 Oxygen + 4 H+ + 4 Reduced adrenal ferredoxin <=> 17alpha-Hydroxypregnenolone + 4-Methylpentanal + 3 H2O + 4 Oxidized adrenal ferredoxin (R04676, EC 1.14.15.6). Catalysed by cholesterol monooxygenase (side-chain-cleaving): 117428538, 117429302, 117963031.
Progesterone => 5alpha-Pregnane-3,20-dione. 5alpha-Pregnane-3,20-dione + NADP+ <=> Progesterone + NADPH + H+ (R02208, EC 1.3.1.22). Catalysed by 3-oxo-5-alpha-steroid 4-dehydrogenase 2: srd5a2a; 3-oxo-5-alpha-steroid 4-dehydrogenase 3 / polyprenol reductase: srd5a3.
Allopregnanolone => 5alpha-Pregnane-3alpha,17alpha-diol-20-one. Allopregnanolone + [Reduced NADPH---hemoprotein reductase] + Oxygen <=> 5alpha-Pregnane-3alpha,17alpha-diol-20-one + [Oxidized NADPH---hemoprotein reductase] + H2O (R13213, EC 1.14.14.19). Catalysed by steroid 17alpha-monooxygenase / 17alpha-hydroxyprogesterone deacetylase: cyp17a1, 117409034.
5alpha-Pregnane-3,20-dione => 5alpha-Pregnan-17alpha-ol-3,20-dione. 5alpha-Pregnane-3,20-dione + [Reduced NADPH---hemoprotein reductase] + Oxygen <=> 5alpha-Pregnan-17alpha-ol-3,20-dione + [Oxidized NADPH---hemoprotein reductase] + H2O (R13212, EC 1.14.14.19). Catalysed by steroid 17alpha-monooxygenase / 17alpha-hydroxyprogesterone deacetylase: cyp17a1, 117409034.
Progesterone <=> 5beta-Pregnane-3,20-dione. 5beta-Pregnane-3,20-dione + Acceptor <=> Progesterone + Reduced acceptor (R02215, EC 1.3.99.6). Catalysed by 3-oxo-5-beta-steroid 4-dehydrogenase: 117415834, 117419641.
Progesterone => 11beta-Hydroxyprogesterone. Progesterone + 2 Reduced ferredoxin + Oxygen + 2 H+ <=> 11beta-Hydroxyprogesterone + 2 Oxidized ferredoxin + H2O (R02218, EC 1.14.15.4). Catalysed by steroid 11beta-monooxygenase: 117969833, 117395226.
11beta-Hydroxyprogesterone => Corticosterone. 11beta-Hydroxyprogesterone + [Reduced NADPH---hemoprotein reductase] + Oxygen <=> Corticosterone + [Oxidized NADPH---hemoprotein reductase] + H2O (R03849, EC 1.14.14.16). Catalysed by steroid 21-monooxygenase: 117433933, 117964830.
Corticosterone => 11-Dehydrocorticosterone. Corticosterone + NAD+ <=> 11-Dehydrocorticosterone + NADH + H+ (R03847, EC 1.1.1.-). Catalysed by corticosteroid 11-beta-dehydrogenase isozyme 2: 117425367, 117424366.
Corticosterone => 11-Dehydrocorticosterone. Corticosterone + NADP+ <=> 11-Dehydrocorticosterone + NADPH + H+ (R03848, EC 1.1.1.146). Catalysed by corticosteroid 11-beta-dehydrogenase isozyme 1: 117428859, 117401354.
11beta-Hydroxyprogesterone => 21-Deoxycortisol. 21-Deoxycortisol + [Oxidized NADPH---hemoprotein reductase] + H2O <=> 11beta-Hydroxyprogesterone + [Reduced NADPH---hemoprotein reductase] + Oxygen (R04852, EC 1.14.14.19). Catalysed by steroid 17alpha-monooxygenase / 17alpha-hydroxyprogesterone deacetylase: cyp17a1, 117409034.
Progesterone => 5beta-Pregnane-3,20-dione. Progesterone + NADPH + H+ <=> 5beta-Pregnane-3,20-dione + NADP+ (R02219, EC 1.3.1.3). Catalysed by 3-oxo-5-beta-steroid 4-dehydrogenase: 117415834, 117419641.
Dehydroepiandrosterone => Dehydroepiandrosterone sulfate. 3'-Phosphoadenylyl sulfate + Dehydroepiandrosterone <=> Adenosine 3',5'-bisphosphate + Dehydroepiandrosterone sulfate (R03405, EC 2.8.2.2). Catalysed by alcohol sulfotransferase: 117424649, 117424650, 117964913, 117434029.
Dehydroepiandrosterone sulfate => Dehydroepiandrosterone. Dehydroepiandrosterone sulfate + H2O <=> Dehydroepiandrosterone + Sulfate (R03404, EC 3.1.6.2). Catalysed by steryl-sulfatase: sts.
Androstenediol => Testosterone. Testosterone + H+ + NADH <=> Androstenediol + NAD+ (R02499, EC 1.1.1.145, 5.3.3.1). Catalysed by 3beta-hydroxy-Delta5-steroid dehydrogenase / steroid Delta-isomerase: 117406697, 117406856.
Testosterone => 5beta-Dihydrotestosterone. 5beta-Dihydrotestosterone + NADP+ <=> Testosterone + NADPH + H+ (R02498, EC 1.3.1.3). Catalysed by 3-oxo-5-beta-steroid 4-dehydrogenase: 117415834, 117419641.
Testosterone => 19-Hydroxytestosterone. Testosterone + [Reduced NADPH---hemoprotein reductase] + Oxygen <=> 19-Hydroxytestosterone + [Oxidized NADPH---hemoprotein reductase] + H2O (R02501, EC 1.14.14.14). Catalysed by aromatase: 117428169, 117429562.
19-Hydroxytestosterone => 19-Oxotestosterone. 19-Hydroxytestosterone + [Reduced NADPH---hemoprotein reductase] + Oxygen <=> 19-Oxotestosterone + [Oxidized NADPH---hemoprotein reductase] + 2 H2O (R04761, EC 1.14.14.14). Catalysed by aromatase: 117428169, 117429562.
19-Oxotestosterone => Estradiol-17beta. 19-Oxotestosterone + Oxygen + [Reduced NADPH---hemoprotein reductase] <=> Estradiol-17beta + Formate + [Oxidized NADPH---hemoprotein reductase] + H2O (R03087, EC 1.14.14.14). Catalysed by aromatase: 117428169, 117429562.
Estradiol-17beta <=> Estrone. Estradiol-17beta + NAD+ <=> Estrone + NADH + H+ (R02352, EC 1.1.1.62). Catalysed by 17beta-estradiol 17-dehydrogenase: hsd17b1; 17beta-estradiol 17-dehydrogenase / very-long-chain 3-oxoacyl-CoA reductase: 117435147, 117967953, 117404567, 117432394; 17beta-estradiol 17-dehydrogenase / 3alpha(17beta)-hydroxysteroid dehydrogenase (NAD+): 117424683, hsd17b2; 17beta-estradiol 17-dehydrogenase / 3beta-hydroxysteroid 3-dehydrogenase: 117416602, 117400178.
2-Hydroxyestrone => 2-Methoxyestrone. 2-Hydroxyestrone + S-Adenosyl-L-methionine <=> 2-Methoxyestrone + S-Adenosyl-L-homocysteine (R04762, EC 2.1.1.6). Catalysed by catechol O-methyltransferase: 117972632, 117426865, 117405881, 117428389, 117964623, comta (117401799), 117431088.
2-Methoxyestrone => 2-Methoxyestrone 3-glucuronide. 2-Methoxyestrone + UDP-glucuronate <=> 2-Methoxyestrone 3-glucuronide + UDP (R04353, EC 2.4.1.17). Catalysed by glucuronosyltransferase: 117409418, 117971263, 117962598, 117407789, 117426343, 117418529, 117401674, 117401702, 117411718, 117404248, 117404458, 117404702, 117404704.
Estrone => 16alpha-Hydroxyestrone. Estrone + H+ + Oxygen + NADPH <=> 16alpha-Hydroxyestrone + NADP+ + H2O (R02356, EC 1.14.14.1). Catalysed by cytochrome P450 family 3 subfamily A: 117418522, 117431525, 117405680.
Estrone => Estrone glucuronide. Estrone + UDP-glucuronate <=> Estrone glucuronide + UDP (R02358, EC 2.4.1.17). Catalysed by glucuronosyltransferase: 117409418, 117971263, 117962598, 117407789, 117426343, 117418529, 117401674, 117401702, 117411718, 117404248, 117404458, 117404702, 117404704.
Estradiol-17beta <=> Estrone. Estradiol-17beta + NADP+ <=> Estrone + NADPH + H+ (R02353, EC 1.1.1.62). Catalysed by 17beta-estradiol 17-dehydrogenase: hsd17b1; 17beta-estradiol 17-dehydrogenase / very-long-chain 3-oxoacyl-CoA reductase: 117435147, 117967953, 117404567, 117432394; 17beta-estradiol 17-dehydrogenase / 3alpha(17beta)-hydroxysteroid dehydrogenase (NAD+): 117424683, hsd17b2; 17beta-estradiol 17-dehydrogenase / 3beta-hydroxysteroid 3-dehydrogenase: 117416602, 117400178.
Estradiol-17beta => 2-Hydroxyestradiol. Estradiol-17beta + H+ + Oxygen + NADH <=> 2-Hydroxyestradiol + NAD+ + H2O (R03088, EC 1.14.14.1). Catalysed by cytochrome P450 family 1 subfamily B1: 117410677, cyp1b1 (117403234).
2-Hydroxyestradiol => 2-Methoxy-17beta-estradiol. 2-Hydroxyestradiol + S-Adenosyl-L-methionine <=> 2-Methoxy-17beta-estradiol + S-Adenosyl-L-homocysteine (R04764, EC 2.1.1.6). Catalysed by catechol O-methyltransferase: 117972632, 117426865, 117405881, 117428389, 117964623, comta, 117431088.
2-Methoxy-17beta-estradiol => 2-Methoxy-estradiol-17beta 3-glucuronide. 2-Methoxy-17beta-estradiol + UDP-glucuronate <=> 2-Methoxy-estradiol-17beta 3-glucuronide + UDP (R04354, EC 2.4.1.17). Catalysed by glucuronosyltransferase: 117409418, 117971263, 117962598, 117407789, 117426343, 117418529, 117401674, 117401702, 117411718, 117404248, 117404458, 117404702, 117404704.
Estriol <=> 16alpha-Hydroxyestrone. Estriol + NAD+ <=> 16alpha-Hydroxyestrone + NADH + H+ (R04681, EC 1.1.1.62). Catalysed by 17beta-estradiol 17-dehydrogenase: hsd17b1; 17beta-estradiol 17-dehydrogenase / very-long-chain 3-oxoacyl-CoA reductase: 117435147, 117967953, 117404567, 117432394; 17beta-estradiol 17-dehydrogenase / 3alpha(17beta)-hydroxysteroid dehydrogenase (NAD+): 117424683, hsd17b2; 17beta-estradiol 17-dehydrogenase / 3beta-hydroxysteroid 3-dehydrogenase: 117416602, 117400178.
Estriol <=> 16alpha-Hydroxyestrone. Estriol + NADP+ <=> 16alpha-Hydroxyestrone + NADPH + H+ (R04682, EC 1.1.1.62). Catalysed by 17beta-estradiol 17-dehydrogenase: hsd17b1; 17beta-estradiol 17-dehydrogenase / very-long-chain 3-oxoacyl-CoA reductase: 117435147, 117967953, 117404567, 117432394; 17beta-estradiol 17-dehydrogenase / 3alpha(17beta)-hydroxysteroid dehydrogenase (NAD+): 117424683, hsd17b2; 17beta-estradiol 17-dehydrogenase / 3beta-hydroxysteroid 3-dehydrogenase: 117416602, 117400178.
Estriol => 16-Glucuronide-estriol. UDP-glucuronate + Estriol <=> UDP + 16-Glucuronide-estriol (R04683, EC 2.4.1.17). Catalysed by glucuronosyltransferase: 117409418, 117971263, 117962598, 117407789, 117426343, 117418529, 117401674, 117401702, 117411718, 117404248, 117404458, 117404702, 117404704.
Estradiol-17beta => 2-Hydroxyestradiol. Estradiol-17beta + H+ + Oxygen + NADPH <=> 2-Hydroxyestradiol + NADP+ + H2O (R03090, EC 1.14.14.1). Catalysed by cytochrome P450 family 1 subfamily B1: 117410677, cyp1b1.
Estradiol-17beta => Estradiol-17beta 3-glucuronide. Estradiol-17beta + UDP-glucuronate <=> Estradiol-17beta 3-glucuronide + UDP (R03091, EC 2.4.1.17). Catalysed by glucuronosyltransferase: 117409418, 117971263, 117962598, 117407789, 117426343, 117418529, 117401674, 117401702, 117411718, 117404248, 117404458, 117404702, 117404704.
Testosterone => Testosterone glucuronide. Testosterone + UDP-glucuronate <=> Testosterone glucuronide + UDP (R02502, EC 2.4.1.17). Catalysed by glucuronosyltransferase: 117409418, 117971263, 117962598, 117407789, 117426343, 117418529, 117401674, 117401702, 117411718, 117404248, 117404458, 117404702, 117404704.
Dehydroepiandrosterone <=> 16alpha-Hydroxydehydroepiandrosterone. Dehydroepiandrosterone + H+ + Oxygen + NADPH <=> 16alpha-Hydroxydehydroepiandrosterone + NADP+ + H2O (R03408, EC 1.14.14.1). Catalysed by cytochrome P450 family 3 subfamily A: 117418522, 117431525, 117405680.
16alpha-Hydroxydehydroepiandrosterone => 16alpha-Hydroxyandrost-4-ene-3,17-dione. 16alpha-Hydroxyandrost-4-ene-3,17-dione + H+ + NADH <=> 16alpha-Hydroxydehydroepiandrosterone + NAD+ (R04678, EC 1.1.1.145, 5.3.3.1). Catalysed by 3beta-hydroxy-Delta5-steroid dehydrogenase / steroid Delta-isomerase: 117406697, 117406856.
Dehydroepiandrosterone => 7alpha-Hydroxydehydroepiandrosterone. Dehydroepiandrosterone + Oxygen + [Reduced NADPH---hemoprotein reductase] <=> 7alpha-Hydroxydehydroepiandrosterone + [Oxidized NADPH---hemoprotein reductase] + H2O (R08961, EC 1.14.14.23). Catalysed by cholesterol 7alpha-monooxygenase: 117972377, 117399510, 117399809.
Aldosterone => 11beta,21-Dihydroxy-3,20-oxo-5beta-pregnan-18-al. 11beta,21-Dihydroxy-3,20-oxo-5beta-pregnan-18-al + NADP+ <=> Aldosterone + NADPH + H+ (R03713, EC 1.3.1.3). Catalysed by 3-oxo-5-beta-steroid 4-dehydrogenase: 117415834, 117419641.
Cortisone => 17alpha,21-Dihydroxy-5beta-pregnane-3,11,20-trione. 17alpha,21-Dihydroxy-5beta-pregnane-3,11,20-trione + NADP+ <=> Cortisone + NADPH + H+ (R02893, EC 1.3.1.3). Catalysed by 3-oxo-5-beta-steroid 4-dehydrogenase: 117415834, 117419641.
Tetrahydrocorticosterone => 3alpha,21-Dihydroxy-5beta-pregnane-11,20-dione. Tetrahydrocorticosterone + NADP+ <=> 3alpha,21-Dihydroxy-5beta-pregnane-11,20-dione + NADPH + H+ (R04840, EC 1.1.1.146). Catalysed by corticosteroid 11-beta-dehydrogenase isozyme 1: 117428859, 117401354.

## Other genes on the map
117429929: dehydrogenase/reductase SDR family member 11-like isoform X1 [K22970; EC 1.1.1.62, 1.1.1.270]
117430868: dehydrogenase/reductase SDR family member 11 isoform X1 [K22970; EC 1.1.1.62, 1.1.1.270]

## Compounds on the reference map, across all species
Cholesterol; Androstenedione; Progesterone; Estrone; Androsterone; Testosterone; 5alpha-Androstane-3,17-dione; Cortisol; Cortisone; Estradiol-17beta; 18-Hydroxycorticosterone; 17alpha-Hydroxyprogesterone; Dehydroepiandrosterone; Aldosterone; Pregnenolone; Corticosterone; 4-Methylpentanal; Estradiol-17alpha; Estrone 3-sulfate; 11-Deoxycorticosterone; 5alpha-Pregnane-3,20-dione; 11alpha-Hydroxyprogesterone; 5beta-Androstane-3,17-dione; Androstan-3alpha,17beta-diol; Dihydrotestosterone; 6beta-Hydroxy-17beta-estradiol; 20alpha-Hydroxy-4-pregnen-3-one; Androstenediol; Etiocholanolone; 17alpha,20alpha-Dihydroxypregn-4-en-3-one; Dehydroepiandrosterone sulfate; Testololactone; 17alpha-Hydroxypregnenolone; 16alpha-Hydroxydehydroepiandrosterone; 16alpha-Hydroxyandrost-4-ene-3,17-dione; Estriol; 11beta-Hydroxyandrost-4-ene-3,17-dione; Adrenosterone; 19-Hydroxyandrost-4-ene-3,17-dione; 7alpha-Hydroxytestosterone; 5beta-Dihydrotestosterone; 19-Hydroxytestosterone; 19-Oxotestosterone; 7alpha-Hydroxyandrost-4-ene-3,17-dione; 19-Oxoandrost-4-ene-3,17-dione; 2-Hydroxyestrone; 2-Methoxyestrone; 16alpha-Hydroxyestrone; 2-Hydroxyestradiol; 2-Methoxy-17beta-estradiol; 17alpha,21-Dihydroxy-5beta-pregnane-3,11,20-trione; Tetrahydrocortisone; Dihydrocortisol; Urocortisol; 11beta,21-Dihydroxy-3,20-oxo-5beta-pregnan-18-al; 3alpha,11beta,21-Trihydroxy-20-oxo-5beta-pregnan-18-al; 11beta,21-Dihydroxy-5beta-pregnane-3,20-dione; Tetrahydrocorticosterone; 21-Hydroxy-5beta-pregnane-3,11,20-trione; 3alpha,21-Dihydroxy-5beta-pregnane-11,20-dione; 5beta-Pregnane-3,20-dione; Pregnanolone; Cortolone; Cortol; 3alpha,20alpha,21-Trihydroxy-5beta-pregnan-11-one; Pregnanediol; 21-Hydroxypregnenolone; 17alpha,21-Dihydroxypregnenolone; 11-Deoxycortisol; 11beta,17alpha,21-Trihydroxypregnenolone; 11-Dehydrocorticosterone; 21-Deoxycortisol; 11beta-Hydroxyprogesterone; 17alpha,20alpha-Dihydroxycholesterol; 20alpha-Hydroxycholesterol; 20alpha,22beta-Dihydroxycholesterol; 22(R)-Hydroxycholesterol; Estradiol-17beta 3-glucuronide; 16-Glucuronide-estriol; Estradiol-17beta 3-sulfate; 2-Methoxyestrone 3-sulfate; 2-Methoxyestradiol-17beta 3-sulfate; 2-Methoxy-estradiol-17beta 3-glucuronide; 2-Methoxyestrone 3-glucuronide; Estrone glucuronide; Testosterone glucuronide; Androsterone glucuronide; Etiocholan-3alpha-ol-17-one 3-glucuronide; Allopregnanolone; Allotetrahydrodeoxycorticosterone; 7alpha-Hydroxypregnenolone; Aldosterone hemiacetal; 5alpha-Dihydrodeoxycorticosterone; 5alpha-Pregnan-20alpha-ol-3-one; 5alpha-Pregnane-3alpha,20alpha-diol; Cholesterol sulfate; 3beta-Hydroxypregn-5-en-20-one sulfate; 7alpha-Hydroxydehydroepiandrosterone; 11beta,17beta-Dihydroxy-4-androsten-3-one; 5alpha-Pregnan-17alpha-ol-3,20-dione; 5alpha-Pregnane-3alpha,17alpha-diol-20-one

## Modules complete in this genome
Steroid hormone biosynthesis, cholesterol => pregnenolone => progesterone (M00107)
C21-Steroid hormone biosynthesis, progesterone => cortisol/cortisone (M00109)
C19/C18-Steroid hormone biosynthesis, pregnenolone => androstenedione => estrone (M00110)
C19-Steroid hormone biosynthesis, pregnenolone => testosterone => dihydrotestosterone (M00976)

## Related pathways
Steroid biosynthesis
